FMN biosynthesis in Claviceps purpurea 20.1

Class: Cofactor biosynthesis. Proteins placed by automatic annotation (unreviewed entries).

Sub-pathway: FMN from riboflavin (ATP route)
Step 1 of 1: riboflavin kinase (EC 2.7.1.26). Genes: CPUR_03513 (M1W0L6)
  riboflavin + ATP = FMN + ADP + H(+) [RHEA:14357]
